glucose and glucose-1-phosphate degradation

Organism: Carica papaya
Source: PapayaCyc enzyme list, placed on PMN pathways by enzyme name (computationally predicted pathway/genome database)

Identifier: GLUCOSE1PMETAB-PWY
Pathway class: Sugar Degradation
Linked pathways: α-D-glucopyranose 1-phosphate -> glycogen degradation I -> D-galactose degradation I (Leloir pathway)
Evidence in the reference record: experimental

Summary (from the reference record of this pathway):
General Background

It is well known that Escherichia coli can use glucose as a sole source of carbon and energy. The D isomer of glucose is widely found in nature and the β-D-glucopyranose anomer is predominant in aqueous solution [Franks87]. Exogenous β-D-glucopyranose enters the cell through outer membrane porins and is then actively transported into the cell via the inner membrane phosphotransferase system (PTS) which transforms it into β-D-glucose 6-phosphate as it crosses the cell membrane. β-D-glucose 6-phosphate is also produced biosynthetically during gluconeogenesis. β-D-glucose 6-phosphate is one of the basic precursor metabolites for biosynthetic pathways. It is also a substrate for the central degradative pathways glycolysis and the pentose phosphate cycle.

Escherichia coli can also grow on exogenously supplied glucose-1-phosphate (minimal medium containing glucose 1-phosphate) as sole carbon source [PMID 1648777]. Endogenous α-D-glucopyranose 1-phosphate is an intermediate in the metabolism of glycogen and D-galactose. It is a building block for the sugar nucleotide UDP-α-D-glucose, which is used in some biosynthetic pathways. Reviewed by Mayer, C. and W. Boos in [ECOSAL] (see below).

About This Pathway

The dashed line connecting D-glucose with β-D-glucopyranose is meant to show that the pathway is possible, but incompletely defined. The anomeric form (α or β) of the D-glucose product of EC 3.1.3.10 is not specified by the EC and it was not found in the literature for the indicated phosphatases. However, if α-D-glucopyranose is produced, it may either spontaneously convert to β-D-glucopyranose, or Escherichia coli aldose-1-epimerase (mutarotase, EC 5.1.3.3) could convert it to β-D-glucopyranose [PMID 7966338] and in [PMID 4711601].

Substrates β-D-glucopyranose and α-D-glucopyranose 1-phosphate may be derived from exogenous sources, or endogenously produced, as indicated by the input pathway links. In general, the ability to utilize sugars and their modes of utilization are strain-dependent in Escherichia coli.

Exogenous β-D-glucopyranose uptake via the PTS curbs the utilization of other exogenous sugars, which is known as the glucose effect. This effect is lost if β-D-glucopyranose becomes limiting. Under these conditions β-D-glucopyranose can also enter the cell without phosphorylation, via outer membrane porins and the Mgl ABC transporter (not shown).

Endogenous β-D-glucopyranose can be produced by pathways for the degradation of glucose-containing disaccharides such as maltose (see pathway glycogen degradation I) α,α-trehalose, α-lactose and melibiose, as shown in the pathway links. In contrast to exogenous β-D-glucopyranose which is phosphorylated by the PTS, endogenous β-D-glucopyranose is phosphorylated by glucokinase before entering central metabolism, as shown in the pathway links (in [PMID 9023215]). More recently, a role for glucokinase and glucose in a complex regulatory mechanism for maltose utilization involving Glk, MalT, Mlc and PtsG has been proposed [PMID 19028900].

It is possible that high levels of β-D-glucopyranose could accumulate inside the cell under certain conditions. It has been shown that the maltose acetyltransferase product of gene maa efficiently acetylates both maltose and β-D-glucopyranose (not shown). Evidence suggests that acetylation could be a detoxification mechanism in which acetylated β-D-glucopyranose diffuses from the cell [PMID 7012137, 1856235].

There is evidence that β-D-glucopyranose can be oxidized to D-glucono-1,5-lactone (glucono-δ-lactone) by inner membrane glucose dehydrogenase. However, the fate of the D-glucono-1,5-lactone remains unclear. It has been reported that membrane vesicles from glucose-grown Escherichia coli oxidized glucose to gluconate in the presence of pyrroloquinoline quinone, a cofactor for glucose dehydrogenase [PMID 3926746]. A gluconolactonase (EC 3.1.1.17) has been partially characterized in Escherichia coli, but its D-gluconate product was not specifically identified [PMID 4625870] and no gene encoding this enzyme has been identified. D-gluconate can be degraded by a glucose utilization pathway that was described early [PMID 14882337], as shown in the pathway link. In addition, more recent work suggested possible excretion of D-gluconate although this compound was not specifically identified [PMID 20215780].

α-D-glucopyranose 1-phosphate is reversibly converted by phosphoglucomutase to α-D-glucose 6-phosphate. α-D-glucopyranose 1-phosphate is used in glycogen biosynthesis (see glycogen biosynthesis I (from ADP-D-Glucose)) and is produced during glycogen degradation (see glycogen degradation I). α-D-glucose 6-phosphate may spontaneously convert to β-D-glucose 6-phosphate in the physiological pH range [PMID 14275652]. In addition, a glucose-6-phosphate 1-epimerase had been identified in Escherichia coli ATCC 9637 that could catalyze this production of β-D-glucose 6-phosphate.

Several phosphatases may catalyze the production of D-glucose (anomeric form unspecified) from α-D-glucopyranose 1-phosphate. The product of gene agp is a periplasmic enzyme that scavenges glucose and allows Escherichia coli to grow with glucose-1-phosphate as sole carbon source [PMID 1648777] and in [PMID 12782623].

Reviewed in Mayer, C. and W. Boos (2005) "Hexose/Pentose and Hexitol/Pentitol Metabolism." EcoSal module 3.4.1 [ECOSAL].

Steps:
1. H2O + α-D-glucopyranose 1-phosphate => phosphate + D-glucopyranose (EC 3.1.3.10; GLUCOSE-1-PHOSPHAT-RXN; location: periplasm (sensu Gram-negative Bacteria), cytosol)
   no enzyme is linked to this step in the database
2. a ubiquinone [inner membrane (sensu Gram-negative Bacteria)] + D-glucopyranose [out] => a ubiquinol [inner membrane (sensu Gram-negative Bacteria)] + D-glucono-1,5-lactone [out] (EC 1.1.5.2; RXN0-6373; location: inner membrane (sensu Gram-negative Bacteria))
   enzyme: glucose dehydrogenase, encoded by EVM.TU.SUPERCONTIG_17.178
3. D-glucono-1,5-lactone + H2O => H+ + D-gluconate (EC 3.1.1.17; GLUCONOLACT-RXN; spontaneous)
4. D-glucopyranose + ATP => D-glucopyranose 6-phosphate + ADP + H+ (EC 2.7.1.1, 2.7.1.2; GLUCOKIN-RXN)
   enzyme: hexokinase, encoded by EVM.TU.SUPERCONTIG_25.19, EVM.TU.SUPERCONTIG_25.20, EVM.TU.SUPERCONTIG_25.21, EVM.TU.SUPERCONTIG_26.36, EVM.TU.SUPERCONTIG_84.20, EVM.TU.SUPERCONTIG_129.39, EVM.TU.SUPERCONTIG_78.23, EVM.TU.SUPERCONTIG_199.4
   follows step 1
5. α-D-glucopyranose 1-phosphate <=> D-glucopyranose 6-phosphate (EC 5.4.2.2; PHOSPHOGLUCMUT-RXN)
   enzyme: phosphoglucomutase, encoded by EVM.TU.SUPERCONTIG_4.193, EVM.TU.SUPERCONTIG_53.86, EVM.TU.SUPERCONTIG_2.232, EVM.TU.SUPERCONTIG_2.243

Genes (13): EVM.TU.SUPERCONTIG_17.178, EVM.TU.SUPERCONTIG_25.19, EVM.TU.SUPERCONTIG_25.20, EVM.TU.SUPERCONTIG_25.21, EVM.TU.SUPERCONTIG_26.36, EVM.TU.SUPERCONTIG_84.20, EVM.TU.SUPERCONTIG_129.39, EVM.TU.SUPERCONTIG_78.23, EVM.TU.SUPERCONTIG_199.4, EVM.TU.SUPERCONTIG_4.193, EVM.TU.SUPERCONTIG_53.86, EVM.TU.SUPERCONTIG_2.232, EVM.TU.SUPERCONTIG_2.243
